Nitrogen metabolism in Lodderomyces orthopsilosis Co 90-125

Class: Energy metabolism. Proteins placed by automatic annotation (unreviewed entries).

Member: glutamate synthase (NADH) (EC 1.4.1.14). Genes: CORT_0A06160 (H8WY56)
  2 L-glutamate + NAD(+) = L-glutamine + 2-oxoglutarate + NADH + H(+) [RHEA:13753]
